A KEGG organism pathway
Organism: Panicum virgatum (switchgrass) (Eukaryotes > Plants > Monocots > Grass family)
Genes are placed on KEGG's reference pathway by orthology. The organism may not use every step.

Reaction sequence 1 (genes listed for only part of it)
(1) (6Z,9Z,12Z,15Z,18Z,21Z)-Tetracosahexaenoyl-CoA => (2E,6Z,9Z,12Z,15Z,18Z,21Z)-Tetracosaheptaenoyl-CoA. (6Z,9Z,12Z,15Z,18Z,21Z)-Tetracosahexaenoyl-CoA + Oxygen <=> (2E,6Z,9Z,12Z,15Z,18Z,21Z)-Tetracosaheptaenoyl-CoA + Hydrogen peroxide (R07934, EC 1.3.3.6). Catalysed by acyl-CoA oxidase: 120669843, 120702698, 120703671, 120703685, 120704807, 120705913, 120675654, 120697535, 120667303, 120667306, 120684567.
(2) (2E,6Z,9Z,12Z,15Z,18Z,21Z)-Tetracosaheptaenoyl-CoA => (3R,6Z,9Z,12Z,15Z,18Z,21Z)-3-Hydroxytetracosahexaenoyl-CoA. Reaction R07935. No gene is listed for this step.
(3) (3R,6Z,9Z,12Z,15Z,18Z,21Z)-3-Hydroxytetracosahexaenoyl-CoA => (6Z,9Z,12Z,15Z,18Z,21Z)-3-Oxotetracosahexaenoyl-CoA. Reaction R07936. No gene is listed for this step.
(4) (6Z,9Z,12Z,15Z,18Z,21Z)-3-Oxotetracosahexaenoyl-CoA => (4Z,7Z,10Z,13Z,16Z,19Z)-Docosahexaenoyl-CoA. (4Z,7Z,10Z,13Z,16Z,19Z)-Docosahexaenoyl-CoA + Acetyl-CoA <=> CoA + (6Z,9Z,12Z,15Z,18Z,21Z)-3-Oxotetracosahexaenoyl-CoA (R07937, EC 2.3.1.16). Catalysed by acetyl-CoA acyltransferase 1: 120657619, 120646600, 120691124, 120650871.
(5) New starting compound: (6Z,9Z,12Z,15Z,18Z)-Tetracosapentaenoyl-CoA => (2E,6Z,9Z,12Z,15Z,18Z)-Tetracosahexaenoyl-CoA. (6Z,9Z,12Z,15Z,18Z)-Tetracosapentaenoyl-CoA + Oxygen <=> (2E,6Z,9Z,12Z,15Z,18Z)-Tetracosahexaenoyl-CoA + Hydrogen peroxide (R07950, EC 1.3.3.6). Catalysed by acyl-CoA oxidase: 120669843, 120702698, 120703671, 120703685, 120704807, 120705913, 120675654, 120697535, 120667303, 120667306, 120684567.
(6) (2E,6Z,9Z,12Z,15Z,18Z)-Tetracosahexaenoyl-CoA => (3R,6Z,9Z,12Z,15Z,18Z)-3-Hydroxytetracosapentaenoyl-CoA. Reaction R07951. No gene is listed for this step.
(7) (3R,6Z,9Z,12Z,15Z,18Z)-3-Hydroxytetracosapentaenoyl-CoA => (6Z,9Z,12Z,15Z,18Z)-3-Oxotetracosapentaenoyl-CoA. Reaction R07952. No gene is listed for this step.
(8) (6Z,9Z,12Z,15Z,18Z)-3-Oxotetracosapentaenoyl-CoA => (4Z,7Z,10Z,13Z,16Z)-Docosapentaenoyl-CoA. (4Z,7Z,10Z,13Z,16Z)-Docosapentaenoyl-CoA + Acetyl-CoA <=> CoA + (6Z,9Z,12Z,15Z,18Z)-3-Oxotetracosapentaenoyl-CoA (R07953, EC 2.3.1.16). Catalysed by acetyl-CoA acyltransferase 1: 120657619, 120646600, 120691124, 120650871.

Further reactions
(4Z,7Z,10Z,13Z,16Z,19Z)-Docosahexaenoyl-CoA => (4Z,7Z,10Z,13Z,16Z,19Z)-Docosahexaenoic acid. (4Z,7Z,10Z,13Z,16Z,19Z)-Docosahexaenoyl-CoA + H2O <=> CoA + (4Z,7Z,10Z,13Z,16Z,19Z)-Docosahexaenoic acid (R08180, EC 3.1.2.2). Catalysed by acyl-coenzyme A thioesterase 1/2/4: 120641405, 120641406, 120681452.
Palmitoyl-CoA => Hexadecanoic acid. Palmitoyl-CoA + H2O <=> CoA + Hexadecanoic acid (R01274, EC 3.1.2.2). Catalysed by acyl-coenzyme A thioesterase 1/2/4: 120641405, 120641406, 120681452.
Octadecanoyl-[acyl-carrier protein] => Oleoyl-[acyl-carrier protein]. Octadecanoyl-[acyl-carrier protein] + 2 Reduced ferredoxin + Oxygen + 2 H+ <=> Oleoyl-[acyl-carrier protein] + 2 Oxidized ferredoxin + 2 H2O (R03370, EC 1.14.19.2). Catalysed by acyl-[acyl-carrier protein] desaturase: 120640701, 120655799, 120672264, 120687494, 120702702, 120704270, 120674416, 120661183, 120647970, 120692605, 120677910, 120692972, 120708870, 120709071, 120651333, 120651498, 120681922, 120668515, 120713915.
3-Oxostearoyl-CoA + NADPH + H+ => NADP+ + 3-Hydroxyoctadecanoyl-CoA. 3-Oxostearoyl-CoA + NADPH + H+ <=> 3-Hydroxyoctadecanoyl-CoA + NADP+ (R07759, EC 1.1.1.330). Catalysed by 17beta-estradiol 17-dehydrogenase / very-long-chain 3-oxoacyl-CoA reductase: 120641294, 120656322, 120686497, 120703327, 120703328, 120703329, 120703330, 120703331, 120643069, 120643991, 120705093, 120707404, 120683058, 120683921, 120684027.
3-Hydroxyoctadecanoyl-CoA => (2E)-Octadecenoyl-CoA. 3-Hydroxyoctadecanoyl-CoA <=> (2E)-Octadecenoyl-CoA + H2O (R07760, EC 4.2.1.134). Catalysed by very-long-chain (3R)-3-hydroxyacyl-CoA dehydratase: 120641618, 120705978, 120676869, 120665239.
NADPH + H+ + (2E)-Octadecenoyl-CoA => Stearoyl-CoA. (2E)-Octadecenoyl-CoA + NADPH + H+ <=> Stearoyl-CoA + NADP+ (R07761, EC 1.3.1.93). Catalysed by very-long-chain enoyl-CoA reductase: 120672887, 120705981.
Oleoyl-CoA => (9Z)-Octadecenoic acid. Oleoyl-CoA + H2O <=> CoA + (9Z)-Octadecenoic acid (R08176, EC 3.1.2.2). Catalysed by acyl-coenzyme A thioesterase 1/2/4: 120641405, 120641406, 120681452.
Links Oleoyl-CoA and Linoleoyl-CoA. Oleoyl-CoA + 2 Ferrocytochrome b5 + Oxygen + 2 H+ <=> Linoleoyl-CoA + 2 Ferricytochrome b5 + 2 H2O (R11043, EC 1.14.19.6). Catalysed by omega-6 fatty acid desaturase / acyl-lipid omega-6 desaturase (Delta-12 desaturase): 120701919, 120657027, 120677804, 120650240.
gamma-Linolenoyl-CoA => (6Z,9Z,12Z)-Octadecatrienoic acid. gamma-Linolenoyl-CoA + H2O <=> CoA + (6Z,9Z,12Z)-Octadecatrienoic acid (R08181, EC 3.1.2.2). Catalysed by acyl-coenzyme A thioesterase 1/2/4: 120641405, 120641406, 120681452.
Linoleoyl-CoA => Linoleate. Linoleoyl-CoA + H2O <=> CoA + Linoleate (R08177, EC 3.1.2.2). Catalysed by acyl-coenzyme A thioesterase 1/2/4: 120641405, 120641406, 120681452.
(9Z,12Z,15Z)-Octadecatrienoyl-CoA => (9Z,12Z,15Z)-Octadecatrienoic acid. (9Z,12Z,15Z)-Octadecatrienoyl-CoA + H2O <=> CoA + (9Z,12Z,15Z)-Octadecatrienoic acid (R08178, EC 3.1.2.2). Catalysed by acyl-coenzyme A thioesterase 1/2/4: 120641405, 120641406, 120681452.
Stearoyl-CoA => Octadecanoic acid. Stearoyl-CoA + H2O <=> CoA + Octadecanoic acid (R08174, EC 3.1.2.2). Catalysed by acyl-coenzyme A thioesterase 1/2/4: 120641405, 120641406, 120681452.
Eicosanoyl-CoA => Icosanoic acid. Eicosanoyl-CoA + H2O <=> CoA + Icosanoic acid (R08175, EC 3.1.2.2). Catalysed by acyl-coenzyme A thioesterase 1/2/4: 120641405, 120641406, 120681452.
(5Z,8Z,11Z,14Z,17Z)-Icosapentaenoyl-CoA => (5Z,8Z,11Z,14Z,17Z)-Icosapentaenoic acid. (5Z,8Z,11Z,14Z,17Z)-Icosapentaenoyl-CoA + H2O <=> CoA + (5Z,8Z,11Z,14Z,17Z)-Icosapentaenoic acid (R08179, EC 3.1.2.2). Catalysed by acyl-coenzyme A thioesterase 1/2/4: 120641405, 120641406, 120681452.
8,11,14-Eicosatrienoyl-CoA => Dihomo-gamma-linolenate. 8,11,14-Eicosatrienoyl-CoA + H2O <=> CoA + Dihomo-gamma-linolenate (R08182, EC 3.1.2.2). Catalysed by acyl-coenzyme A thioesterase 1/2/4: 120641405, 120641406, 120681452.
Arachidonyl-CoA => Arachidonate. Arachidonyl-CoA + H2O <=> CoA + Arachidonate (R08183, EC 3.1.2.2). Catalysed by acyl-coenzyme A thioesterase 1/2/4: 120641405, 120641406, 120681452.

The pathway described above: Biosynthesis of unsaturated fatty acids - Panicum virgatum (switchgrass)
KEGG pathway pvir01040
Class: Metabolism > Lipid metabolism

Modules complete in this genome
Fatty acid elongation in endoplasmic reticulum (M00415)
